Organism: Beta vulgaris subsp. vulgaris
Source: MapMan bin assignment (MapMan store resource 534)

Genes assigned to this bin (1):
- bv8_187420_pgzn

MapMan bin: Cell division > peroxisome de novo formation > membrane anchor component PEX3
Identifier: 13.7.2
Parent bin: Cell division > peroxisome de novo formation
